# Ubiquinone and other terpenoid-quinone biosynthesis - Flexistipes sinusarabici
KEGG pathway fsi00130
Organism: Flexistipes sinusarabici (Prokaryotes > Bacteria > Deferribacterota > Flexistipes)
Derived from the reference map by orthology, which does not show that the pathway is active here.
Only part of this genome's gene assignments is listed here.
Class: Metabolism > Metabolism of cofactors and vitamins

Ubiquinone (UQ), also called coenzyme Q, and plastoquinone (PQ) are electron carriers in oxidative phosphorylation and photosynthesis, respectively. The quinoid nucleus of ubiquinone is derived from the shikimate pathway; 4-hydroxybenzoate is directly formed from chorismate in bacteria, while it can be formed from either chorismate or tyrosine in yeast. The following biosynthesis of terpenoid moiety involves reactions of prenylation, decarboxylation, and three hydroxylations alternating with three methylations. The order of these reactions are somewhat different between bacteria and yeast. Phylloquinone (vitamin K1), menaquinone (vitamin K2), and tocopherol (vitamin E) are fat-soluble vitamins. Phylloquinone is a compound present in all photosynthetic plants serving as a cofactor for photosystem I-mediated electron transport. Menaquinone is an obligatory component of the electron-transfer pathway in bacteria.

## Reactions
- 4-Hydroxy-3-polyprenylbenzoate => 2-Polyprenylphenol. 2-Polyprenylphenol + CO2 <=> 4-Hydroxy-3-polyprenylbenzoate (R04985, EC 4.1.1.98). Catalysed by 4-hydroxy-3-polyprenylbenzoate decarboxylase: Flexsi_2323; flavin prenyltransferase: Flexsi_1163.
- Chorismate => 3-[(1-Carboxyvinyl)oxy]benzoate. Chorismate <=> 3-[(1-Carboxyvinyl)oxy]benzoate + H2O (R10666, EC 4.2.1.151). Catalysed by chorismate dehydratase: Flexsi_1460.
- Cyclic dehypoxanthine futalosine => 1,4-Dihydroxy-6-naphthoate. Cyclic dehypoxanthine futalosine <=> 1,4-Dihydroxy-6-naphthoate + Glycerone (R08589, EC 4.1.99.29). Catalysed by 5,8-dihydroxy-2-naphthoate synthase: Flexsi_1540.
